A KEGG organism pathway
Organism: Natrinema longum (Prokaryotes > Archaea > Methanobacteriota > Natrinema)
Projected from a reference pathway through KEGG orthologs, so not all of it need apply to this organism.

Reactions
- 3-Cyano-L-alanine => gamma-Glutamyl-beta-cyanoalanine. 3-Cyano-L-alanine + L-Glutamate <=> gamma-Glutamyl-beta-cyanoalanine + H2O (R03970, EC 2.3.2.2). Catalysed by gamma-glutamyltranspeptidase / glutathione hydrolase: J0X27_01300.
- 3-Aminopropiononitrile => gamma-Glutamyl-beta-aminopropiononitrile. 3-Aminopropiononitrile + L-Glutamate <=> gamma-Glutamyl-beta-aminopropiononitrile + H2O (R03971, EC 2.3.2.2). Catalysed by gamma-glutamyltranspeptidase / glutathione hydrolase: J0X27_01300.
- Glycine <=> L-Serine. 5,10-Methylenetetrahydrofolate + Glycine + H2O <=> Tetrahydrofolate + L-Serine (R00945, EC 2.1.2.1). Catalysed by glycine hydroxymethyltransferase: J0X27_02700.

This pathway is Cyanoamino acid metabolism - Natrinema longum.
KEGG pathway hlo00460
Class: Metabolism > Metabolism of other amino acids
